EMBL GEMs Erwinia billingiae Eb661: Exchange and demand reactions
Organism: Erwinia billingiae Eb661
319 reactions.

Boundary reactions, extracellular space, both ways: (R)-Propane-1,2-diol; (S)-Propane-1,2-diol; D-Glucose; H2O; 1,4-alpha-D-glucan; 2',3'-Cyclic AMP; 2',3'-Cyclic CMP; 2',3'-Cyclic GMP; 2',3'-Cyclic UMP; Meso-2,6-Diaminoheptanedioate; H+; 2 Hydroxymethyl phenol; 2-Phosphoglycolate; D-Glycerate 2-phosphate; 3,4-Dihydroxybenzoate; 3,4-Dihydroxyphenylacetaldehyde; L-Leucine; 3'-AMP; 3'-cmp; 3'-GMP; 3 Hydroxyphenylacetic acid; 3-Hydroxypropanoate; L-alanine-D-glutamate-meso-2,6-diaminoheptanedioate; 3-Phospho-D-glycerate; 3'-UMP; 4-Hydroxybenzoate; 4-Hydroxyphenylacetaldehyde; L-Alanine; 4-Hydroxy-L-threonine; Chloride; L-alanine-D-glutamate-meso-2,6-diaminoheptanedioate-D-alanine; 5-Dehydro-D-gluconate; L-Arabinose; 4-Aminobutanoate; Acetoacetate; Acetaldehyde; N-Acetyl-D-galactosamine 1-phosphate; N-Acetyl-D-galactosamine; N-Acetyl-D-glucosamine 1-phosphate; N-Acetyl-D-glucosamine; Acetate; Choline; N-Acetyl-D-mannosamine; 4-Amino-4-deoxy-L-arabinose modified core oligosaccharide lipid A; Cis-Aconitate; Phosphate; O-Acetyl-L-serine; Adenosine; Inosine; Ammonium; Adenine; Agmatine; 2-Oxoglutarate; L-Malate; D-Alanyl-D-alanine; L-Asparagine; L-Cysteine; D-Alanine; L-Glutamine; Glycine; L-Serine; L-Threonine; L-Arginine; Allantoin; AMP; Cys-Gly; Maltose; Maltotriose; N-Acetyl-D-glucosamine(anhydrous)N-Acetylmuramic acid; D Arabinose; Fe3+; Arbutin; L-Lysine; Ornithine; L-Aspartate; L-Phenylalanine; Arsenite; Arsenate; Potassium; L-Proline; Beta-Alanine; Cellobiose; Methanol; Alpha Methyl D glucoside; Beta Methylglucoside; Butanol; Butanesulfonate; Butanesulfonate; Butyrate (n-C4:0); Benzoate; Calcium; 1,5-Diaminopentane; N,N'-diacetylchitobiose; Citrate; Magnesium; Mn2+; Co2+; Zinc; Succinate; Formate; Cold adapted KDO(2)-lipid (A); CMP; CO2; Core oligosaccharide lipid A; Core oligosaccharide lipid A diphosphate; L-Carnitine; Cytosine; Cu2+; Cu+; Hydrogen cyanide; Cyanate; O2; D-Cysteine; L-Glutamate; Cytidine; Diacetyl; Deoxyadenosine; Deoxyinosine; DAMP; Decanoate (n-C10:0); DCMP; Deoxycytidine; Dodecanoate (n-C12:0); 2-Dehydro-3-deoxy-D-gluconate; DGMP; Deoxyguanosine; Dihydroxyacetone; DIMP; D-Lactate; Dimethyl sulfide; Dimethyl sulfoxide; Dopamine; Deoxyribose; D-Serine; DTMP; DUMP; Deoxyuridine; 1-deoxy-D-xylulose; (enterobacterial common antigen)x4 core oligosaccharide lipid A; Phosphoethanolamine KDO(2)-lipid (A); D-Galacturonate; Hexadecanoate (n-C16:0); Hexadecenoate (n-C16:1); Octadecanoate (n-C18:0); Octadecenoate (n-C18:1); Tetradecanoate (n-C14:0); Ethanolamine; Ethanesulfonate; Ethanesulfonate; Ethanol.

Boundary reactions, extracellular space, both ways: H2; D-Fructose 6-phosphate; Formaldehyde; Fe2+; Fe(III)dicitrate; Enterochelin; Fe-enterobactin; Ferroxamine; Ferroxamine minus Fe(3); Formamide; D-Fructose; D-Fructuronate; L-Fucose; Fumarate; D-Glucose 1-phosphate; Sn-Glycero-3-phosphocholine; Sn-Glycero-3-phosphoethanolamine; Glycerophosphoglycerol; Sn-Glycero-3-phospho-1-inositol; Glycerophosphoserine; Alpha-D-Galactose 1-phosphate; D-Galactose; Beta D-Galactose; L-Galactonate; D-Galactonate; D-Galactarate; Galactitol; D-Glucosamine 6-phosphate; D-Glucosamine; GDP; Reduced glutathione; D-Gluconate; D-Glucarate; D-Glucuronate 1-phosphate; D-Glucuronate; Glycerol 3-phosphate; D-Glyceraldehyde; Glycine betaine; Glycerol 2-phosphate; (R)-Glycerate; Glycolate; Glycerol; GMP; Guanosine; Hydrogen peroxide; GTP; Guanine; Hydrogen sulfide; 3-hydroxycinnamic acid; Hexanesulfonate; L-Histidine; L-Homoserine; 4-Hydroxyphenylacetate; 3-(3-hydroxy-phenyl)propionate; Hydroquinone; Hypoxanthine; Hexanoate (n-C6:0); Taurine; Isocitrate; L-Idonate; L-Isoleucine; IMP; Indole; Myo-Inositol; Isethionic acid; Isethionate; KDO(2)-lipid IV(A); Lactose; L-alanine-D-glutamate; L-alanine-L-glutamate; KDO(2)-lipid (A); Hepta-acylated core oligosaccharide lipid A (E. coli); Hepta-acylated KDO(2)-lipid (A); Lipoate; L-Lactate; L-Lyxose; D-Malate; Maltoheptaose; Maltohexaose; Maltopentaose; Maltotetraose; D-Mannose 6-phosphate; D-Mannose; 2(alpha-D-Mannosyl)-D-glycerate; Melibiose; L-Methionine; L-Methionine Sulfoxide; L-methionine-R-sulfoxide; S-Methyl-L-methionine; D-Mannitol; Molybdate; Undecaprenyl diphosphate; Methanesulfonate; Nitrous oxide; Nicotinate; NMN; Nitrite; UMP; N Ribosylnicotinamide C11H15N2O5; Nitrate; Nitric oxide; Uridine; Oxaloacetate; Octanoate (n-C8:0); Orotate; Phenylacetaldehyde; Phenylacetic acid; (R)-Pantothenate; Propanal; Propionate (n-C3:0); Phenylpropanoate; Phosphonate; L-Prolinylglycine; Putrescine; Pyruvate; Quinate; UDPglucose; Sulfate; L-Tryptophan; L-Tyrosine; L-Valine; Raffinose; Ribitol; Spermidine; Thiocyanate; UDPgalactose; Urea; D-Ribose; L-Rhamnose; Salmochelin-S4-Fe-III; Salmochelin-S4; Salicin; D-Sorbitol; Shikimate; Sulfite; Sulfur; Sucrose; Sulfoacetate; Sulfoacetate; D-tartrate; L-tartrate; Tetrathionate; Thiamin; Thymidine; Trimethylamine; Trimethylamine N-oxide; Toluene; Trehalose; Thiosulfate; Tetradecenoate (n-C14:1).

Boundary reactions, extracellular space, both ways: Tyramine; UDP-N-acetyl-D-glucosamine; Undecaprenyl phosphate; UDP-N-acetyl-D-galactosamine; UDP-D-glucuronate; Uracil; Xanthine; Xanthosine 5'-phosphate; Xanthosine; D-Xylose.

Boundary reactions, cytosol, leaves the system: 2-Octaprenyl-6-hydroxyphenol; P-Cresol; 4-Hydroxy-benzyl alcohol; 5'-deoxyribose; Bis-molybdopterin guanine dinucleotide; Heme O; 4-hydroxy-5-methyl-3(2H)-furanone; Lipoate (protein bound); Siroheme.